# Homologous recombination - Candidatus Lucifugimonas marina
KEGG pathway lmaj03440
Organism: Candidatus Lucifugimonas marina (Prokaryotes > Bacteria > Chloroflexota > Lucifugimonas)
The steps and any description are KEGG's general ones. This genome's genes are matched to them by orthology.
Only part of this genome's gene assignments is listed here.
Class: Genetic Information Processing > Replication and repair

Homologous recombination (HR) is essential for the accurate repair of DNA double-strand breaks (DSBs), potentially lethal lesions. HR takes place in the late S-G2 phase of the cell cycle and involves the generation of a single-stranded region of DNA, followed by strand invasion, formation of a Holliday junction, DNA synthesis using the intact strand as a template, branch migration and resolution. It is investigated that RecA/Rad51 family proteins play a central role. The breast cancer susceptibility protein Brca2 and the RecQ helicase BLM (Bloom syndrome mutated) are tumor suppressors that maintain genome integrity, at least in part, through HR.

Genes
* ruvC (GKN94_02510): crossover junction endodeoxyribonuclease RuvC [K01159; EC 3.1.21.10]
* dnaB (GKN94_07980): replicative DNA helicase [K02314; EC 5.6.2.3]
* polA (GKN94_02055): DNA polymerase I [K02335; EC 2.7.7.7]
* dnaE (GKN94_12950): DNA polymerase III subunit alpha [K02337; EC 2.7.7.7]
* dnaN (GKN94_06140): DNA polymerase III subunit beta [K02338; EC 2.7.7.7]
* holA (GKN94_08705): DNA polymerase III subunit delta [K02340; EC 2.7.7.7]
* dnaX (GKN94_14065): DNA polymerase III subunit gamma/tau [K02343; EC 2.7.7.7]
* ssb (GKN94_10900): single-strand DNA-binding protein [K03111]
* GKN94_02515: Holliday junction DNA helicase RuvA [K03550]
* ruvB (GKN94_02520): holliday junction DNA helicase RuvB [K03551; EC 5.6.2.4]
* recA (GKN94_11945): recombination protein RecA [K03553]
* recO (GKN94_14085): DNA repair protein RecO (recombination protein O) [K03584]
* recF (GKN94_01305): DNA replication and repair protein RecF [K03629]
* recQ (GKN94_05470): ATP-dependent DNA helicase RecQ [K03654; EC 5.6.2.4]
* recG (GKN94_01065): ATP-dependent DNA helicase RecG [K03655; EC 5.6.2.4]
* priA (GKN94_08770): primosomal protein N' (replication factor Y) (superfamily II helicase) [K04066; EC 5.6.2.4]
* recJ (GKN94_06305): single-stranded-DNA-specific exonuclease [K07462; EC 3.1.-.-]
